A KEGG organism pathway
Organism: Mycobacterium senriense (Prokaryotes > Bacteria > Actinomycetota > Mycobacterium)
The steps and any description are KEGG's general ones. This genome's genes are matched to them by orthology.
Only part of this genome's gene assignments is listed here.

Genes
* ppiA (MTY59_15170): peptidyl-prolyl cis-trans isomerase A (cyclophilin A) [K03767; EC 5.2.1.8]

Name of this pathway: Viral life cycle - HIV-1 - Mycobacterium senriense
KEGG pathway mser03250
Class: Genetic Information Processing > Information processing in viruses
